Aminobenzoate degradation - Stenotrophomonas cyclobalanopsidis
KEGG pathway scyc00627
Organism: Stenotrophomonas cyclobalanopsidis (Prokaryotes > Bacteria > other Gammaproteobacteria > Stenotrophomonas)
Genes are placed on KEGG's reference pathway by orthology. The organism may not use every step.
Only part of this genome's gene assignments is listed here.
Class: Metabolism > Xenobiotics biodegradation and metabolism

## Reactions
- Benzamide => Benzoate. Benzamide + H2O <=> Benzoate + Ammonia (R05590, EC 3.5.1.4). Catalysed by amidase: AB1723_00230.
